Vesicle trafficking > post-Golgi trafficking > vesicle tethering > TRAPP-II complex-specific components > component TRS120/VAN4
Actinidia chinensis, MapMan bin assignment (PLAZA 5.0)

Identifier: 22.3.4.6.1
Parent bin: Vesicle trafficking > post-Golgi trafficking > vesicle tethering > TRAPP-II complex-specific components

Genes assigned to this bin (2):
- Actinidia14103
- Actinidia23085
